One subsystem of EMBL GEMs Fibrella aestuarina BUZ 2, a genome-scale metabolic model of Fibrella aestuarina BUZ 2: 4 reactions and 3 genes.
The model file names no subsystems; reactions are grouped by the subsystem or pathway that their identifiers have in BiGG, VMH, KEGG or MetaCyc, so a group may be only a fragment of its pathway.

1. Methylglyoxal synthase, EC 4.2.3.3
   Dihydroxyacetone phosphate => Methylglyoxal + Phosphate  (cytosol)
   Genes: none (spontaneous)

2. Aldose reductase (methylglyoxal), EC 1.1.1.-
   H+ + Methylglyoxal + NADPH => Acetol + NADP+  (cytosol)
   Genes: WP_015329457.1

3. Lactoylglutathione lyase, EC 4.4.1.5
   Reduced glutathione + Methylglyoxal => (R)-S-Lactoylglutathione  (cytosol)
   Genes: WP_041258272.1

4. Hydroxyacylglutathione hydrolase, EC 3.1.2.6
   H2O + (R)-S-Lactoylglutathione => Reduced glutathione + H+ + D-Lactate  (cytosol)
   Genes: WP_015333000.1

Genes: WP_015329457.1, WP_015333000.1, WP_041258272.1

Subsystem: Methylglyoxal Metabolism